Pyridoxal 5'-phosphate salvage in Brevibacterium siliguriense

Class: Cofactor metabolism. Proteins placed by automatic annotation (unreviewed entries).

Sub-pathway: pyridoxal 5'-phosphate from pyridoxine 5'-phosphate
Step 1 of 1: pyridoxal 5'-phosphate synthase (EC 1.4.3.5). Genes: pdxH (SAMN04489752_1129, A0A1H1Q0R9)
  pyridoxine 5'-phosphate + O2 = pyridoxal 5'-phosphate + H2O2 [RHEA:15149]
  pyridoxamine 5'-phosphate + O2 + H2O = pyridoxal 5'-phosphate + H2O2 + NH4(+) [RHEA:15817]
